Lipoprotein biosynthesis (diacylglyceryl transfer) in Paraglaciecola arctica BSs20135

Class: Protein modification. Proteins placed by automatic annotation (unreviewed entries).

Member: phosphatidylglycerol--prolipoprotein diacylglyceryl transferase (EC 2.5.1.145). Genes: lgt (GARC_2871, K6Y7D5)
  L-cysteinyl-[prolipoprotein] + a 1,2-diacyl-sn-glycero-3-phospho-(1'-sn-glycerol) = an S-1,2-diacyl-sn-glyceryl-L-cysteinyl-[prolipoprotein] + sn-glycerol 1-phosphate + H(+) [RHEA:56712]
